Riboflavin biosynthesis in Myxococcus xanthus DK 1622

Class: Cofactor biosynthesis. Proteins placed by automatic annotation (unreviewed entries).

Sub-pathway: 2-hydroxy-3-oxobutyl phosphate from D-ribulose 5-phosphate
Step 1 of 1: 3,4-dihydroxy-2-butanone-4-phosphate synthase (EC 4.1.99.12). Genes: ribBA (MXAN_3410, Q1D6W6)
  D-ribulose 5-phosphate = (2S)-2-hydroxy-3-oxobutyl phosphate + formate + H(+) [RHEA:18457]

Sub-pathway: 5-amino-6-(D-ribitylamino)uracil from GTP
Step 1 of 4: GTP cyclohydrolase II (EC 3.5.4.25). Genes: ribA (MXAN_4213, Q1D4N5)
  GTP + 4 H2O = 2,5-diamino-6-hydroxy-4-(5-phosphoribosylamino)-pyrimidine + formate + 2 phosphate + 3 H(+) [RHEA:23704]
Step 2 of 4: diaminohydroxyphosphoribosylaminopyrimidine deaminase (EC 3.5.4.26); 5-amino-6-(5-phosphoribosylamino)uracil reductase (EC 1.1.1.193). Genes: ribD (MXAN_4764, Q1D347)
  2,5-diamino-6-hydroxy-4-(5-phosphoribosylamino)-pyrimidine + H2O + H(+) = 5-amino-6-(5-phospho-D-ribosylamino)uracil + NH4(+) [RHEA:21868]
  5-amino-6-(5-phospho-D-ribitylamino)uracil + NADP(+) = 5-amino-6-(5-phospho-D-ribosylamino)uracil + NADPH + H(+) [RHEA:17845]

Not placed at a step:
Other members. Genes: MXAN_0122 (Q1DG18)
